Pathway: Non-homologous end-joining - Dactylosporangium fulvum
KEGG pathway dfu03450
Organism: Dactylosporangium fulvum (Prokaryotes > Bacteria > Actinomycetota > Dactylosporangium)
Genes are placed on KEGG's reference pathway by orthology. The organism may not use every step.
Class: Genetic Information Processing > Replication and repair

[Genes]
ligD (Dfulv_03845): non-homologous end-joining DNA ligase [K01971; EC 6.5.1.1]
Dfulv_26600: ATP-dependent DNA ligase [K01971; EC 6.5.1.1]
Dfulv_29470: ATP-dependent DNA ligase [K01971; EC 6.5.1.1]
Dfulv_30825: Ku protein [K10979]
